# Protein modification > phosphorylation > protein aspartate phosphatase superfamily > phosphatase (EYA)

Organism: Arabidopsis thaliana
Source: MapMan bin assignment (MapMan store resource 532)

Genes assigned to this bin (1):
- EYA (eyes absent-like protein)

Identifier: 18.4.26.2
Parent bin: Protein modification > phosphorylation > protein aspartate phosphatase superfamily
